One subsystem of EMBL GEMs Sulfurihydrogenibium subterraneum DSM 15120, a genome-scale metabolic model of Sulfurihydrogenibium subterraneum DSM 15120: 6 reactions and 6 genes.
The model file names no subsystems; reactions are grouped by the subsystem or pathway that their identifiers have in BiGG, VMH, KEGG or MetaCyc, so a group may be only a fragment of its pathway.

1. Alanine racemase, EC 5.1.1.1
   L-Alanine ⇌ D-Alanine  (cytosol)
   Genes: WP_051524406.1

2. L-alanine transaminase, EC 2.6.1.2
   2-Oxoglutarate + L-Alanine ⇌ L-Glutamate + Pyruvate  (cytosol)
   Genes: WP_028951103.1

3. Aspartate transaminase, EC 2.6.1.1
   2-Oxoglutarate + L-Aspartate ⇌ L-Glutamate + Oxaloacetate  (cytosol)
   Genes: WP_028950331.1 or WP_028950499.1

4. E L-alanine-alpha-keto acid aminotransferase, EC 2.6.1.12
   L-Alanine + Oxaloacetate ⇌ L-Aspartate + Pyruvate  (cytosol)
   Genes: WP_028950101.1

5. Asparagine synthetase, EC 6.3.1.1
   L-Aspartate + ATP + Ammonium → AMP + L-Asparagine + H+ + Diphosphate  (cytosol)

6. L-aspartate oxidase, EC 1.4.3.2
   L-Aspartate + H2O + O2 → Hydrogen peroxide + Ammonium + Oxaloacetate  (cytosol)
   Genes: WP_028950078.1

Subsystem: Alanine and Aspartate Metabolism